Aspartate Metabolism (SMP0121271, PW122579)

Organism: Pseudomonas aeruginosa
Category: Metabolic

Steps:
1. L-Aspartic acid + Adenosine triphosphate + Ammonia => Adenosine monophosphate + L-Asparagine + Pyrophosphate; catalysed by asparagine synthetase; EC 6.3.1.1; in Cytosol
2. Adenylsuccinic acid => Adenosine monophosphate + Fumaric acid; catalysed by adenylosuccinate lyase 2; EC 4.3.2.2; in Cytosol
3. L-Aspartic acid => N-carbamoyl-L-aspartate; catalysed by aspartate carbamoyltransferase; EC 2.1.3.2
4. L-Aspartic acid + Citrulline + Adenosine triphosphate => Adenosine monophosphate + Argininosuccinic acid + Pyrophosphate; catalysed by argininosuccinate synthase
5. Argininosuccinic acid => Fumaric acid + L-Arginine; catalysed by Argininosuccinate lyase (argH); EC 4.3.2.1
6. L-Aspartic acid => Ammonia + Fumaric acid; catalysed by aspartate ammonia-lyase; EC 4.3.1.1
7. L-Aspartic acid + Inosinic acid + Guanosine triphosphate => Guanosine diphosphate + Adenylsuccinic acid + Phosphate; catalysed by adenylosuccinate synthase (purA); EC 6.3.4.4
8. Water + L-Aspartic acid + L-Glutamine + Adenosine triphosphate => L-Glutamic acid + L-Asparagine + Adenosine monophosphate + Pyrophosphate; catalysed by asparagine synthetase II; EC 6.3.5.4
9. Oxalacetic acid + L-Glutamic acid => L-Aspartic acid + Oxoglutaric acid; catalysed by aspartate transaminase; in Cytosol
10. Water + L-Aspartic acid + Oxygen => Hydrogen peroxide + Ammonia + Oxalacetic acid; EC 1.4.3.16

Linked pathways:
NAD Biosynthesis (SMP0000849) via L-Aspartic acid; beta-Alanine Metabolism (SMP0000915) via L-Aspartic acid; TCA Cycle (SMP0000802) via Oxalacetic acid

Proteins:
Adenylosuccinate synthetase (purA, B7V201); Argininosuccinate lyase (argH, B7V5F3)

Metabolites:
Adenosine monophosphate; Adenosine triphosphate; Adenylsuccinic acid; Ammonia; Argininosuccinic acid; Citrulline; Fumaric acid; Guanosine diphosphate; Guanosine triphosphate; Hydrogen peroxide; Inosinic acid; L-Arginine; L-Asparagine; L-Aspartic acid; L-Glutamic acid; L-Glutamine; N-carbamoyl-L-aspartate; Oxalacetic acid; Oxoglutaric acid; Oxygen; Phosphate; Pyrophosphate; Water

Description:
Aspartate is synthesized from and broken down to oxaloacetate, a TCA cycle intermediate, via a reversible transamination reaction with glutamate. This reaction is catalyzed by the aminotransferase AspC or TyrB. Aspartate is a component of proteins and is involved in many biosyntheses pathways like NAD biosynthesis and beta-alanine metabolism. Aspartate can also be synthesized from fumaric acid through an aspartate ammonia lyase. Aspartate also participates in the synthesis of L-asparagine through two different methods, either through aspartate ammonia ligase or asparagine synthetase B. Aspartate is also a precursor of fumaric acid. Again it has two possible ways of synthesizing it. First set of reactions follows an adenylo succinate synthetase that yields adenylsuccinic acid and then adenylosuccinate lyase in turns leads to fumaric acid. The second way is through argininosuccinate synthase that yields argininosuccinic acid and then argininosuccinate lyase in turns leads to fumaric acid.